# Clade-specific metabolism

Organism: Elaeis guineensis
Source: MapMan bin assignment (PLAZA 5.0)

Clade-specific metabolism > Brassicaceae (12):
- p5.00_sc00017_p0042
- p5.00_sc00023_p0125
- p5.00_sc00027_p0084
- p5.00_sc00042_p0014
- p5.00_sc00048_p0005
- p5.00_sc00048_p0006
- p5.00_sc00048_p0007
- p5.00_sc00105_p0019
- p5.00_sc00108_p0012
- p5.00_sc00163_p0004
- p5.00_sc00232_p0002
- p5.00_sc00697_p0001

Identifier: 30
Child terms with annotated genes: Clade-specific metabolism > Brassicaceae (12)
